Pathway: Cobalamin transport and metabolism - Qipengyuania xiapuensis
KEGG pathway qxi04980
Organism: Qipengyuania xiapuensis (Prokaryotes > Bacteria > Alphaproteobacteria > Qipengyuania)
Derived from the reference map by orthology, which does not show that the pathway is active here.
Only part of this genome's gene assignments is listed here.
Class: Organismal Systems > Digestive system

## Interactions and regulation (reference wiring, genes placed by orthology)
- Cobamide coenzyme activates scpA.

## Genes
- metH (K3162_10595): 5-methyltetrahydrofolate--homocysteine methyltransferase [K00548; EC 2.1.1.13]
- scpA (K3162_03045): methylmalonyl-CoA mutase [K01847; EC 5.4.99.2]
